Organism: Selenomonas sputigena ATCC 35185. Proteins placed by automatic annotation (unreviewed entries).

Sub-pathway: spermidine from putrescine
Step 1 of 1: spermidine synthase (EC 2.5.1.16). Genes: speE (Selsp_1261, C9LUG0)
  S-adenosyl 3-(methylsulfanyl)propylamine + putrescine = S-methyl-5'-thioadenosine + spermidine + H(+) [RHEA:12721]

Pathway: spermidine biosynthesis (amine and polyamine biosynthesis) in Selenomonas sputigena ATCC 35185.
